Peptidyl-diphthamide biosynthesis in Parasitella parasitica

Class: Protein modification. Proteins placed by automatic annotation (unreviewed entries).

Member: 2-(3-amino-3-carboxypropyl)histidine synthase (EC 2.5.1.108). Genes: PARPA_03469.1 scaffold 7964 (A0A0B7N395)
  L-histidyl-[translation elongation factor 2] + S-adenosyl-L-methionine = 2-[(3S)-amino-3-carboxypropyl]-L-histidyl-[translation elongation factor 2] + S-methyl-5'-thioadenosine + H(+) [RHEA:36783]
Member: diphthine methyl ester synthase (EC 2.1.1.314). Genes: PARPA_09422.1 scaffold 36645 (A0A0B7NIN3)
  2-[(3S)-amino-3-carboxypropyl]-L-histidyl-[translation elongation factor 2] + 4 S-adenosyl-L-methionine = diphthine methyl ester-[translation elongation factor 2] + 4 S-adenosyl-L-homocysteine + 3 H(+) [RHEA:42652]
Member. Genes: PARPA_13223.1 scaffold 46252 (A0A0B7NVB1)
  [3Fe-4S](1+)-[protein] + Fe(2+)-[Dph3] = [3Fe-4S](0)-[protein] + Fe(3+)-[Dph3] [RHEA:71235]
  2 [3Fe-4S](0)-[protein] + 2 Fe(2+)-[Dph3] + NADH = 2 [4Fe-4S](1+)-[protein] + 2 [Dph3] + NAD(+) + H(+) [RHEA:71239]
Other members. Genes: PARPA_14145.1 scaffold 48217 (A0A0B7NWS4)
